Stenotrophomonas maltophilia FDAARGOS_507

Carbohydrate-active enzymes of this genome, by CAZy family (locus or protein name [GenBank protein]).
Taxonomy ID: 40324
Lineage: cellular organisms; Bacteria; Pseudomonadati; Pseudomonadota; Gammaproteobacteria; Lysobacterales; Lysobacteraceae; Stenotrophomonas; group; Stenotrophomonas maltophilia
Glycoside Hydrolases (GH) in 44 proteins; GlycosylTransferases (GT) in 39 proteins; Polysaccharide Lyases (PL) in 3 proteins; Carbohydrate Esterases (CE) in 4 proteins; Auxiliary Activitys (AA) in 2 proteins; Carbohydrate-Binding Modules (CBM) in 17 proteins

GH2 (1): EGY09_08355 [AYZ70000.1]
GH3 (4): EGY09_11175 [AYZ70541.1]; EGY09_09570 [AYZ70231.1]; EGY09_14335 [AYZ71113.1]; EGY09_00490 [AYZ68540.1]
GH8 (1): EGY09_01685 [AYZ68772.1]
GH13 (4): EGY09_09905 [AYZ70297.1]; EGY09_10490 (TreY) [AYZ70406.1]; EGY09_04040 [AYZ69198.1]; EGY09_04065 [AYZ69202.1]
GH15 (1): EGY09_15650 [AYZ72543.1]
GH18 (1): EGY09_13570 [AYZ70975.1]
GH19 (1): EGY09_11560 [AYZ70607.1]
GH20 (1): EGY09_16990 [AYZ71614.1]
GH23 (3): EGY09_16910 [AYZ71599.1]; EGY09_05820 [AYZ69538.1]; EGY09_00850 [AYZ68610.1]
GH23+CBM50 (2): EGY09_13825 [AYZ71022.1]; EGY09_03155 [AYZ69029.1]
GH24 (1): EGY09_15140 [AYZ71267.1]
GH31+CBM32+CBM51 (1): EGY09_18940 [AYZ71970.1]
GH73 (1): EGY09_08955 (FlgJ) [AYZ70113.1]
GH77 (1): EGY09_10495 [AYZ70407.1]
GH92 (3): EGY09_08330 [AYZ69995.1]; EGY09_16580 [AYZ71541.1]; EGY09_10235 [AYZ70359.1]
GH97 (1): EGY09_04050 [AYZ69199.1]
GH102 (1): EGY09_20710 [AYZ72588.1]
GH103 (2): EGY09_19965 [AYZ72154.1]; EGY09_17115 (MltB) [AYZ71639.1]
GH104 (2): EGY09_07140 [AYZ69774.1]; EGY09_03450 [AYZ69083.1]
GH109 (1): EGY09_18930 [AYZ72572.1]
GH144 (1): EGY09_12955 [AYZ70865.1]
GH186 (1): EGY09_20390 [AYZ72237.1]
GHnc (4): EGY09_20890 [AYZ72590.1]; EGY09_11615 [AYZ70616.1]; EGY09_17110 [AYZ71638.1]; EGY09_03345 (MltG) [AYZ69063.1]
GT1 (1): EGY09_19690 [AYZ72110.1]
GT2 (12): EGY09_13130 (PgaC) [AYZ70898.1]; EGY09_14810 [AYZ71203.1]; EGY09_19740 [AYZ72119.1]; EGY09_01610 [AYZ68759.1]; EGY09_17515 (MdoH) [AYZ71715.1]; EGY09_21000 [AYZ72349.1]; EGY09_15010 [AYZ71241.1]; EGY09_17730 [AYZ71749.1]; EGY09_01670 [AYZ68771.1]; EGY09_19515 [AYZ72077.1]; EGY09_09455 [AYZ70210.1]; EGY09_01345 [AYZ68707.1]
GT4 (8): EGY09_01300 [AYZ68698.1]; EGY09_01270 (fragment) [AYZ68692.1]; EGY09_17735 [AYZ71750.1]; EGY09_02990 [AYZ69008.1]; EGY09_16570 [AYZ71539.1]; EGY09_01310 [AYZ68700.1]; EGY09_13715 [AYZ71001.1]; EGY09_01305 [AYZ68699.1]
GT5 (1): EGY09_10510 (GlgA) [AYZ70410.1]
GT9 (1): EGY09_03200 [AYZ69037.1]
GT19 (1): EGY09_05280 [AYZ69436.1]
GT20 (1): EGY09_15655 (OtsA) [AYZ71364.1]
GT28 (1): EGY09_01940 (MurG) [AYZ68817.1]
GT30 (1): EGY09_16550 [AYZ71536.1]
GT41 (1): EGY09_02495 [AYZ68919.1]
GT51 (4): EGY09_14815 [AYZ71204.1]; EGY09_15005 (MrcB) [AYZ72540.1]; EGY09_14620 (PbpC) [AYZ71166.1]; EGY09_16045 [AYZ71438.1]
GT119 (3): EGY09_01935 (FtsW) [AYZ68816.1]; EGY09_17125 (RodA) [AYZ71641.1]; EGY09_17120 (RodA) [AYZ71640.1]
GT121 (2): EGY09_04820 [AYZ69346.1]; EGY09_16565 [AYZ71538.1]
GTnc (2): EGY09_01605 [AYZ68758.1]; EGY09_04825 [AYZ69347.1]
PL5 (1): EGY09_05195 [AYZ69419.1]
PL6 (1): EGY09_09725 [AYZ70261.1]
PL17 (1): EGY09_09730 [AYZ70262.1]
CE4+GH153 (1): EGY09_13125 (PgaB) [AYZ70897.1]
CE9 (2): EGY09_16960 (NagA) [AYZ71608.1]; EGY09_18965 (NagA) [AYZ71974.1]
CE11 (1): EGY09_01970 [AYZ68823.1]
AA10+CBM73 (2): EGY09_19260 [AYZ72029.1]; EGY09_19265 [AYZ72030.1]
CBM12+GH18 (1): EGY09_01525 [AYZ68742.1]
CBM13+CBM13 (1): EGY09_03515 [AYZ69096.1]
CBM32 (2): EGY09_07955 [AYZ69927.1]; EGY09_12935 [AYZ70861.1]
CBM48+GH13 (3): EGY09_10480 (GlgX) [AYZ70404.1]; EGY09_10505 [AYZ70409.1]; EGY09_10500 (TreZ) [AYZ70408.1]
CBM50 (4): EGY09_06395 [AYZ69640.1]; EGY09_17760 [AYZ71755.1]; EGY09_14085 [AYZ71066.1]; EGY09_18240 [AYZ71845.1]